Organism: Cucumis sativus L.
Source: MapMan bin assignment (PLAZA 5.0)

Genes assigned to this bin (2):
- CsaV3_1G008520
- CsaV3_5G031530

MapMan bin: Coenzyme metabolism > coenzyme A biosynthesis > pantothenate kinase
Identifier: 7.4.2
Parent bin: Coenzyme metabolism > coenzyme A biosynthesis
